fructose 2,6-bisphosphate biosynthesis

Organism: Lactuca sativa
Source: LettuceCyc enzyme list, placed on PMN pathways by enzyme name (computationally predicted pathway/genome database)

Reactions in order:
1. H2O + β-D-fructose 2,6-bisphosphate => phosphate + β-D-fructofuranose 6-phosphate (EC 3.1.3.46; 3.1.3.46-RXN)
   enzyme: fructose-2,6-bisphosphatase, encoded by LSAT_1_V5_GN_5_172641, LSAT_1_V5_GN_6_5201, LSAT_1_V5_GN_8_112340, LSAT_1_V5_GN_9_19140
   follows step 2
2. β-D-fructofuranose 6-phosphate + ATP => H+ + β-D-fructose 2,6-bisphosphate + ADP (EC 2.7.1.105; 6-PHOSPHOFRUCTO-2-KINASE-RXN)
   enzyme: fructose-6P, 2 kinase, encoded by LSAT_1_V5_GN_5_172641, LSAT_1_V5_GN_6_5201, LSAT_1_V5_GN_8_112340, LSAT_1_V5_GN_9_19140

Genes (4): LSAT_1_V5_GN_5_172641, LSAT_1_V5_GN_6_5201, LSAT_1_V5_GN_8_112340, LSAT_1_V5_GN_9_19140

Identifier: PWY66-423
Pathway class: Metabolic Regulator Biosynthesis
Evidence in the reference record: computational

Summary (from the reference record of this pathway):
General Background Fructose-2,6-bisphosphate is a potent allosteric regulator with dual simultaneous functions. It is an activator of phosphofructokinase and an inhibitor of fructose-1,6-bisphosphatase, the key rate-limiting enzymes of glycolysis and gluconeogenesis, respectively [PMID 1657152, 8393580, 7574501]. In plants β-D-fructose 2,6-bisphosphate is a key regulator of primary carbohydrate metabolism in photosynthetic tissues [PMID 10899575]. An increased concentration of intracellular β-D-fructose 2,6-bisphosphate increases glycolytic flux, while at low concentrations of the metabolite, there is a net increase in gluconeogenic flux [PMID 12379646]. The metabolic role of β-D-fructose 2,6-bisphosphate has great potential for therapeutic intervention in type II diabetes [PMID 11165514]. About this Pathway Mammals and plants have bifunctional 6-phosphofructo-2-kinase/fructose-2,6-bisphosphatases (PFK/FBPases) that catalyze both the synthesis and degradation of β-D-fructose 2,6-bisphosphate due to two independent catalytic domains in a single polypeptide chain. The kinase domain is localized within the amino-terminal part of the enzyme, and the bisphosphatase domain is in the carboxy-terminal region [PMID 16839880].TIGAR, a novel p53-inducible protein, only catalyzes the dephosphorylation of β-D-fructose 2,6-bisphosphate. In fungi two different enzymes catalyze the two functions. It has been suggested that the primary role of the enzyme is protection against oxidative stress [PMID 16839880]. It increases flux through gluconeogenesis, which increases the isomerization of β-D-fructofuranose 6-phosphate to D-glucopyranose 6-phosphate. The latter metabolite is diverted into the pentose phosphate pathway resulting in the generation of NADPH required for glutathione-peroxide redox reactions and glutathione-glutaredoxin redox reactions and production of glutathione, an important anti-oxidant.
